# Fructose and mannose metabolism - Flammeovirga kamogawensis
KEGG pathway fka00051
Organism: Flammeovirga kamogawensis (Prokaryotes > Bacteria > Bacteroidota > Flammeovirga)
Genes are placed on KEGG's reference pathway by orthology. The organism may not use every step.
Class: Metabolism > Carbohydrate metabolism

GDP-Man biosynthesis, Fru-6P => GDP-Man (module M01000, complete in this genome)
1. D-Fructose 6-phosphate <=> D-Mannose 6-phosphate. D-Mannose 6-phosphate <=> D-Fructose 6-phosphate (R00772, EC 5.3.1.8). Catalysed by mannose-6-phosphate isomerase: manA (KM029_17980).
2. D-Mannose 6-phosphate <=> D-Mannose 1-phosphate (R01818, EC 5.4.2.8). Catalysed by phosphomannomutase: glmM (KM029_13515).
3. D-Mannose 1-phosphate => GDP-mannose. GTP + D-Mannose 1-phosphate <=> Diphosphate + GDP-mannose (R00885, EC 2.7.7.13). Catalysed by mannose-1-phosphate guanylyltransferase: KM029_13825.

GDP-L-Fuc biosynthesis, GDP-Man => GDP-L-Fuc (module M01016, complete in this genome)
1. GDP-mannose => GDP-4-dehydro-6-deoxy-D-mannose. GDP-mannose <=> GDP-4-dehydro-6-deoxy-D-mannose + H2O (R00888, EC 4.2.1.47). Catalysed by GDPmannose 4,6-dehydratase: gmd (KM029_06005).
2. GDP-4-dehydro-6-deoxy-D-mannose => GDP-L-fucose. GDP-L-fucose + NADP+ <=> GDP-4-dehydro-6-deoxy-D-mannose + NADPH + H+ (R05692, EC 1.1.1.271). Catalysed by GDP-L-fucose synthase: KM029_06010.

Further reactions
  D-Fructose 6-phosphate => D-Fructose 1,6-bisphosphate. ATP + D-Fructose 6-phosphate <=> ADP + D-Fructose 1,6-bisphosphate (R00756, EC 2.7.1.11). Catalysed by 6-phosphofructokinase 1: KM029_08245, pfkA (KM029_12150).
  D-Fructose 1,6-bisphosphate => D-Fructose 6-phosphate. D-Fructose 1,6-bisphosphate + H2O <=> D-Fructose 6-phosphate + Orthophosphate (R00762, EC 3.1.3.11). Catalysed by fructose-1,6-bisphosphatase I: fbp (KM029_18260).
  D-Fructose 1,6-bisphosphate <=> D-Glyceraldehyde 3-phosphate. D-Fructose 1,6-bisphosphate <=> Glycerone phosphate + D-Glyceraldehyde 3-phosphate (R01068, EC 4.1.2.13). Catalysed by fructose-bisphosphate aldolase, class II: fbaA (KM029_08190).
  D-Glyceraldehyde 3-phosphate <=> Glycerone phosphate (R01015, EC 5.3.1.1). Catalysed by triosephosphate isomerase (TIM): tpiA (KM029_11645).
  D-Fructose 1-phosphate <=> Glycerone phosphate + D-Glyceraldehyde (R02568, EC 4.1.2.13). Catalysed by fructose-bisphosphate aldolase, class II: fbaA.
  (Alginate)n <=> Oligouronide with 4-deoxy-alpha-L-erythro-hex-4-enopyranuronosyl group (R03706, EC 4.2.2.3). Catalysed by poly(beta-D-mannuronate) lyase: KM029_18330.
  1,4-beta-D-Mannan => D-Mannose. 1,4-beta-D-Mannan + (n-1) H2O <=> n D-Mannose (R01332, EC 3.2.1.78). Catalysed by mannan endo-1,4-beta-mannosidase: KM029_24985, KM029_25015; mannan endo-1,4-beta-mannosidase: KM029_25005.
  D-Allose 6-phosphate <=> D-Allulose 6-phosphate (R09030, EC 5.3.1.6). Catalysed by ribose 5-phosphate isomerase B: rpiB (KM029_15085).

Modules complete in this genome
  GDP-L-Fuc biosynthesis, GDP-Man => GDP-L-Fuc (M01016)
  GDP-Man biosynthesis, Fru-6P => GDP-Man (M01000)
